A KEGG organism pathway
Organism: Tritonibacter mobilis (Prokaryotes > Bacteria > Alphaproteobacteria > Tritonibacter)
The steps and any description are KEGG's general ones. This genome's genes are matched to them by orthology.

Interactions and regulation (reference wiring, genes placed by orthology):
Key: -> activation, -| inhibition, => induced expression, =| repressed expression, --- binding, -+- dissociation, ..> indirect effect, -/- lost interaction, ... state change.
K529_022900 [prtC] -| LL-37
K529_016895 [acrA]/K529_018735 [acrA] --- K529_016900 [acrB]
the complex of K529_016895 [acrA]/K529_018735 [acrA] + K529_016900 [acrB] --- K529_004115 [tolC]
K529_006550 [lpxA] -> KDO2-lipid A

Genes:
K529_016390: phosphoethanolamine transferase [K03760; EC 2.7.8.43]
K529_022900: hypothetical protein [K01406; EC 3.4.24.40]
K529_009085: N-acetylmuramoyl-L-alanine amidase [K01448; EC 3.5.1.28]
K529_022190: hypothetical protein [K19236]
K529_004310: serine protease [K04771; EC 3.4.21.107]
K529_016895: efflux transporter periplasmic adaptor subunit [K03585]
K529_018735: efflux transporter periplasmic adaptor subunit [K03585]
K529_016900: aminoglycoside/multidrug transporter subunit AcrD [K18138]
K529_004115: transporter [K12340]
K529_006550: acyl-[acyl-carrier-protein]--UDP-N-acetylglucosamine O-acyltransferase [K00677; EC 2.3.1.129]
K529_022005: D-alanine--poly(phosphoribitol) ligase [K03367; EC 6.1.1.13]
K529_022015: hypothetical protein [K03367; EC 6.1.1.13]
K529_006230: hypothetical protein [K14205; EC 2.3.2.3]

The pathway described above: Cationic antimicrobial peptide (CAMP) resistance - Tritonibacter mobilis
KEGG pathway rmb01503
Class: Human Diseases > Drug resistance: antimicrobial

Cationic antimicrobial peptides (CAMPs) play an important role in host defense against microbial infection and are key components of the innate immune response. These are found among all classes of life ranging from prokaryotes to humans. In addition to the natural peptides, thousands of synthetic variants have been produced. CAMPs weaken the integrity of the bacterial inner and outer membranes and subsequently kill bacterial cells. On the other hand, bacteria have developed a number of mechanisms against CAMPs. These resistance mechanisms include decreased affinity to CAMPs by substitution of anionic cell surface constituents with cationic molecules; biosynthesis and crosslinking of cell envelope components; external trapping mechanisms that bind or neutralize the CAMPs by direct secretion of proteins, or the release of CAMPs binding molecules from the host cell surface; membrane efflux pumps; and production of peptidases.
